Amino Acid Metabolism in Kocuria polaris CMS 76or
Subsystem of EMBL GEMs Kocuria polaris CMS 76or, a genome-scale metabolic model of Kocuria polaris CMS 76or. It holds 4 reactions and 6 genes.
The model file names no subsystems; reactions are grouped by the subsystem or pathway that their identifiers have in BiGG, VMH, KEGG or MetaCyc, so a group may be only a fragment of its pathway.

1. L-alanine dehydrogenase (ALAD_L), EC 1.4.1.1
   L-Alanine + H2O + NAD+ → H+ + NADH + Ammonium + Pyruvate  (cytosol)
   Genes: WP_031282815.1 or WP_035930348.1

2. Phenylacetate-CoA ligase (indoleacetate) (PACCOAL3)
   ATP + CoA + Indole 3 acetate → AMP + Diphosphate + S-2-(indol-3-yl)acetyl-CoA  (cytosol)
   Genes: WP_035924577.1

3. PUTA3, EC 1.2.1.88
   L-Glutamate 5-semialdehyde + H2O + NAD+ → L-Glutamate + 2 H+ + NADH  (cytosol)
   Genes: WP_035925450.1

4. Ornithine transacetylase (ORNTAC), EC 2.3.1.35
   N2-Acetyl-L-ornithine + L-Glutamate ⇌ N-Acetyl-L-glutamate + Ornithine  (cytosol)
   Genes: WP_017832186.1 or WP_017832880.1